Peptidoglycan biosynthesis in Devosia geojensis

Class: Cell wall biogenesis. Proteins placed by automatic annotation (unreviewed entries).

Member: D-alanine--D-alanine ligase (EC 6.3.2.4). Genes: ddl (VE25_04485, A0A0F5FVR9)
  2 D-alanine + ATP = D-alanyl-D-alanine + ADP + phosphate + H(+) [RHEA:11224]
Member: UDP-N-acetylmuramate dehydrogenase (EC 1.3.1.98). Genes: murB (VE25_04490, A0A0F5FWK3)
  UDP-N-acetyl-alpha-D-muramate + NADP(+) = UDP-N-acetyl-3-O-(1-carboxyvinyl)-alpha-D-glucosamine + NADPH + H(+) [RHEA:12248]
Member: UDP-N-acetylglucosamine 1-carboxyvinyltransferase (EC 2.5.1.7). Genes: murA (VE25_21535, A0A0F5FEZ5)
  phosphoenolpyruvate + UDP-N-acetyl-alpha-D-glucosamine = UDP-N-acetyl-3-O-(1-carboxyvinyl)-alpha-D-glucosamine + phosphate [RHEA:18681]
Member: UDP-N-acetylmuramate--L-alanine ligase (EC 6.3.2.8). Genes: murC (VE25_04495, A0A0F5FVQ0)
  UDP-N-acetyl-alpha-D-muramate + L-alanine + ATP = UDP-N-acetyl-alpha-D-muramoyl-L-alanine + ADP + phosphate + H(+) [RHEA:23372]
Member: UDP-N-acetylmuramoyl-L-alanyl-D-glutamate--2,6-diaminopimelate ligase (EC 6.3.2.13). Genes: murE (VE25_04530, A0A0F5FXQ2)
  UDP-N-acetyl-alpha-D-muramoyl-L-alanyl-D-glutamate + meso-2,6-diaminopimelate + ATP = UDP-N-acetyl-alpha-D-muramoyl-L-alanyl-gamma-D-glutamyl-meso-2,6-diaminopimelate + ADP + phosphate + H(+) [RHEA:23676]
Member: peptidoglycan glycosyltransferase (EC 2.4.99.28). Genes: VE25_18180 (A0A0F5FI90), mtgA (VE25_14510, A0A0F5FQL4), VE25_13830 (A0A0F5FRM5)
  [GlcNAc-(1->4)-Mur2Ac(oyl-L-Ala-gamma-D-Glu-L-Lys-D-Ala-D-Ala)](n)-di-trans,octa-cis-undecaprenyl diphosphate + beta-D-GlcNAc-(1->4)-Mur2Ac(oyl-L-Ala-gamma-D-Glu-L-Lys-D-Ala-D-Ala)-di-trans,octa-cis-undecaprenyl diphosphate = [GlcNAc-(1->4)-Mur2Ac(oyl-L-Ala-gamma-D-Glu-L-Lys-D-Ala-D-Ala)](n+1)-di-trans,octa-cis-undecaprenyl diphosphate + di-trans,octa-cis-undecaprenyl diphosphate + H(+) [RHEA:23708]
Member: UDP-N-acetylmuramoyl-tripeptide--D-alanyl-D-alanine ligase (EC 6.3.2.10). Genes: murF (VE25_04525, A0A0F5FVQ6)
  D-alanyl-D-alanine + UDP-N-acetyl-alpha-D-muramoyl-L-alanyl-gamma-D-glutamyl-meso-2,6-diaminopimelate + ATP = UDP-N-acetyl-alpha-D-muramoyl-L-alanyl-gamma-D-glutamyl-meso-2,6-diaminopimeloyl-D-alanyl-D-alanine + ADP + phosphate + H(+) [RHEA:28374]
Member: phospho-N-acetylmuramoyl-pentapeptide-transferase (EC 2.7.8.13). Genes: mraY (VE25_04520, A0A0F5FWK8)
  UDP-N-acetyl-alpha-D-muramoyl-L-alanyl-gamma-D-glutamyl-meso-2,6-diaminopimeloyl-D-alanyl-D-alanine + di-trans,octa-cis-undecaprenyl phosphate = di-trans,octa-cis-undecaprenyl diphospho-N-acetyl-alpha-D-muramoyl-L-alanyl-D-glutamyl-meso-2,6-diaminopimeloyl-D-alanyl-D-alanine + UMP [RHEA:28386]
Member: undecaprenyldiphospho-muramoylpentapeptide beta-N-acetylglucosaminyltransferase (EC 2.4.1.227). Genes: murG (VE25_04500, A0A0F5FXP7)
  di-trans,octa-cis-undecaprenyl diphospho-N-acetyl-alpha-D-muramoyl-L-alanyl-D-glutamyl-meso-2,6-diaminopimeloyl-D-alanyl-D-alanine + UDP-N-acetyl-alpha-D-glucosamine = di-trans,octa-cis-undecaprenyl diphospho-[N-acetyl-alpha-D-glucosaminyl-(1->4)]-N-acetyl-alpha-D-muramoyl-L-alanyl-D-glutamyl-meso-2,6-diaminopimeloyl-D-alanyl-D-alanine + UDP + H(+) [RHEA:31227]
Member: UDP-N-acetyl-alpha-D-muramoyl-L-alanyl-L-glutamate epimerase (EC 5.1.1.23). Genes: murL (VE25_01595, A0A0F5FXF0)
  UDP-N-acetyl-alpha-D-muramoyl-L-alanyl-L-glutamate + ATP + H2O = UDP-N-acetyl-alpha-D-muramoyl-L-alanyl-D-glutamate + AMP + diphosphate + H(+) [RHEA:58812]
Other members. Genes: VE25_21255 (A0A0F5FE28), VE25_18615 (A0A0F5FJ00), VE25_17585 (A0A0F5FNY5), VE25_16825 (A0A0F5FP67), VE25_13150 (A0A0F5FQY1), VE25_08605 (A0A0F5FTD0), VE25_02365 (A0A0F5FXT3), VE25_02055 (A0A0F5FXW4), murJ (VE25_00485, A0A0F5FY09)
